Bacillus paralicheniformis FA6

Carbohydrate-active enzymes of this genome, by CAZy family (locus or protein name [GenBank protein]).
Taxonomy ID: 1648923
Lineage: cellular organisms; Bacteria; Bacillati; Bacillota; Bacilli; Caryophanales; Bacillaceae; Bacillus; Bacillus subtilis group
Glycoside Hydrolases (GH) in 67 proteins; GlycosylTransferases (GT) in 45 proteins; Polysaccharide Lyases (PL) in 8 proteins; Carbohydrate Esterases (CE) in 13 proteins; Auxiliary Activitys (AA) in 1 proteins; Carbohydrate-Binding Modules (CBM) in 28 proteins

GH1 (6): D2B33_21430 [QFY40747.1]; D2B33_22215 [QFY40885.1]; D2B33_18435 [QFY40237.1]; D2B33_21355 [QFY40733.1]; D2B33_06410 [QFY38076.1]; D2B33_07510 [QFY38275.1]
GH3 (1): D2B33_19435 [QFY40415.1]
GH3+CBM92+CBM6 (1): D2B33_01815 [QFY37257.1]
GH4 (5): D2B33_14425 [QFY39533.1]; D2B33_15915 [QFY39788.1]; D2B33_21865 [QFY40823.1]; D2B33_18685 [QFY40281.1]; D2B33_06380 [QFY38072.1]
GH5 (2): D2B33_11190 [QFY38926.1]; D2B33_11185 [QFY38925.1]
GH5+CBM3 (1): D2B33_10050 [QFY41066.1]
GH8 (1): D2B33_13885 [QFY39429.1]
GH9+CBM3 (1): D2B33_11200 [QFY38928.1]
GH11 (1): D2B33_17470 [QFY40068.1]
GH12 (1): D2B33_03000 [QFY37479.1]
GH13 (4): D2B33_16950 [QFY39977.1]; D2B33_16210 (TreC) [QFY39842.1]; D2B33_16995 (AmyS) [QFY41131.1]; D2B33_03015 [QFY37482.1]
GH16 (1): D2B33_04640 [QFY37755.1]
GH18 (2): D2B33_16265 [QFY39853.1]; D2B33_18665 [QFY40278.1]
GH18+CBM5 (1): D2B33_18670 [QFY41149.1]
GH23 (2): D2B33_13830 [QFY39420.1]; D2B33_09420 [QFY38614.1]
GH25+CBM50+CBM50 (1): D2B33_05475 [QFY37909.1]
GH26 (1): D2B33_16595 [QFY39913.1]
GH28 (1): D2B33_01975 [QFY37288.1]
GH30 (1): D2B33_01635 [QFY40976.1]
GH31 (2): D2B33_01820 [QFY37258.1]; D2B33_09905 [QFY38704.1]
GH32 (3): D2B33_21505 [QFY40756.1]; D2B33_22250 [QFY40892.1]; D2B33_01250 [QFY37158.1]
GH32+CBM66 (1): D2B33_06070 [QFY38018.1]
GH33 (1): D2B33_02030 [QFY37299.1]
GH42 (3): D2B33_18130 [QFY40184.1]; D2B33_13135 [QFY39293.1]; D2B33_21035 [QFY40673.1]
GH43 (3): D2B33_21335 [QFY41175.1]; D2B33_13605 [QFY39376.1]; D2B33_04815 [QFY37786.1]
GH43+CBM6 (1): D2B33_01630 [QFY37223.1]
GH43+CBM91 (3): D2B33_15875 [QFY39780.1]; D2B33_15870 [QFY39779.1]; D2B33_06090 [QFY38022.1]
GH48 (1): D2B33_11195 [QFY38927.1]
GH51 (1): D2B33_04855 [QFY37793.1]
GH53 (1): D2B33_21040 [QFY40674.1]
GH65 (1): D2B33_16955 [QFY39978.1]
GH68 (1): D2B33_01255 [QFY37159.1]
GH73 (2): D2B33_00650 [QFY37049.1]; D2B33_05440 [QFY37903.1]
GH105 (2): D2B33_13190 [QFY39301.1]; D2B33_04170 [QFY37672.1]
GH126 (1): D2B33_21265 [QFY40718.1]
GH171 (1): D2B33_19440 [QFY40416.1]
GT1 (3): D2B33_16000 [QFY39805.1]; D2B33_17705 [QFY40103.1]; D2B33_10850 [QFY38866.1]
GT2 (12): D2B33_21250 [QFY40715.1]; D2B33_22135 [QFY40873.1]; D2B33_22300 [QFY40902.1]; D2B33_16155 [QFY41121.1]; D2B33_21490 [QFY40754.1]; D2B33_15780 [QFY39762.1]; D2B33_00705 [QFY37057.1]; D2B33_09645 [QFY38654.1]; D2B33_01350 [QFY37176.1]; D2B33_01335 [QFY37173.1]; D2B33_01360 [QFY37178.1]; D2B33_00795 [QFY37071.1]
GT4 (9): D2B33_08425 (BshA) [QFY38439.1]; D2B33_04035 [QFY37646.1]; D2B33_00800 [QFY37072.1]; D2B33_09400 [QFY38610.1]; D2B33_09825 [QFY38689.1]; D2B33_00675 [QFY37054.1]; D2B33_00770 [QFY37067.1]; D2B33_01340 [QFY37174.1]; D2B33_01330 [QFY37172.1]
GT4+GT2 (1): D2B33_16160 [QFY39834.1]
GT5 (1): D2B33_03860 (GlgA) [QFY37612.1]
GT8 (1): D2B33_21740 [QFY40798.1]
GT26 (1): D2B33_00660 [QFY37051.1]
GT28 (3): D2B33_11895 (MurG) [QFY39056.1]; D2B33_03080 [QFY37495.1]; D2B33_08700 [QFY38488.1]
GT35 (1): D2B33_03865 [QFY37613.1]
GT51 (4): D2B33_22480 [QFY40934.1]; D2B33_14690 [QFY39583.1]; D2B33_08500 [QFY38452.1]; D2B33_02880 [QFY37459.1]
GT119 (6): D2B33_21550 [QFY40764.1]; D2B33_21555 [QFY40765.1]; D2B33_11900 (SpovE) [QFY39057.1]; D2B33_17020 (FtsW) [QFY39989.1]; D2B33_12075 [QFY39090.1]; D2B33_17025 (RodA) [QFY39990.1]
GT122 (1): D2B33_01345 [QFY37175.1]
GTnc (1): D2B33_16165 [QFY39835.1]
PL1 (3): D2B33_13020 [QFY39273.1]; D2B33_22010 [QFY40851.1]; D2B33_04695 [QFY37765.1]
PL3 (1): D2B33_01085 [QFY37128.1]
PL9 (1): D2B33_10015 [QFY38718.1]
PL11 (2): D2B33_13165 [QFY39296.1]; D2B33_13150 [QFY39295.1]
PL26 (1): D2B33_13130 [QFY39292.1]
CE4 (5): D2B33_19495 (PdaB) [QFY40421.1]; D2B33_16055 (PdaA) [QFY41120.1]; D2B33_17000 [QFY39985.1]; D2B33_11125 [QFY38914.1]; D2B33_08085 [QFY38376.1]
CE7 (1): D2B33_18475 [QFY40245.1]
CE8 (1): D2B33_02050 [QFY37302.1]
CE9 (1): D2B33_20720 (NagA) [QFY40620.1]
CE12 (4): D2B33_13180 [QFY39299.1]; D2B33_21930 [QFY40836.1]; D2B33_13155 [QFY41097.1]; D2B33_13140 [QFY39294.1]
CE14 (1): D2B33_08420 (Bshb1) [QFY38438.1]
AA10 (1): D2B33_17735 [QFY40109.1]
CBM34+GH13 (1): D2B33_16980 [QFY39983.1]
CBM48+GH13 (1): D2B33_03845 (GlgB) [QFY37609.1]
CBM50 (5): D2B33_13335 [QFY39329.1]; D2B33_12500 [QFY39171.1]; D2B33_08140 [QFY38387.1]; D2B33_05195 [QFY37854.1]; D2B33_05620 [QFY37934.1]
CBM50+CBM50 (4): D2B33_15150 [QFY39667.1]; D2B33_13485 [QFY39357.1]; D2B33_09370 [QFY38604.1]; D2B33_08105 [QFY38380.1]
CBM50+CBM50+CBM50+CBM50 (1): D2B33_09065 [QFY38553.1]
CBM50+CBM50+GH18 (2): D2B33_20435 [QFY40572.1]; D2B33_10830 [QFY38862.1]
CBM63 (1): D2B33_09025 [QFY38546.1]
CBM68+CBM48+GH13 (1): D2B33_04285 (PulA) [QFY37693.1]